Organism: Gynuella sunshinyii YC6258. Proteins placed by automatic annotation (unreviewed entries).

Sub-pathway: GMP from XMP (L-Gln route)
Step 1 of 1: GMP synthase (glutamine-hydrolyzing) (EC 6.3.5.2). Genes: guaA (YC6258_02462, A0A0C5V4U2)
  XMP + L-glutamine + ATP + H2O = GMP + L-glutamate + AMP + diphosphate + 2 H(+) [RHEA:11680]

Pathway: GMP biosynthesis (purine metabolism) in Gynuella sunshinyii YC6258.
